5-phospho-alpha-D-ribose 1-diphosphate biosynthesis in Columba livia

Class: Metabolic intermediate biosynthesis. Proteins placed by automatic annotation (unreviewed entries).

Sub-pathway: 5-phospho-alpha-D-ribose 1-diphosphate from D-ribose 5-phosphate (route I)
Step 1 of 1: ribose-phosphate diphosphokinase (EC 2.7.6.1). Genes: PRPS2 (A306_00003818, A0A2I0MLF3)
  D-ribose 5-phosphate + ATP = 5-phospho-alpha-D-ribose 1-diphosphate + AMP + H(+) [RHEA:15609]

Not placed at a step:
Other members. Genes: PRPS1 (A306_00009188, A0A2I0M4G3)
